Galactose metabolism in Ophiostoma piceae UAMH 11346

Class: Carbohydrate metabolism. Proteins placed by automatic annotation (unreviewed entries).

Member: galactokinase (EC 2.7.1.6). Genes: F503_06854 (S3CR47)
  alpha-D-galactose + ATP = alpha-D-galactose 1-phosphate + ADP + H(+) [RHEA:13553]
Member: UDP-glucose--hexose-1-phosphate uridylyltransferase (EC 2.7.7.12). Genes: F503_02739 (S3C473)
  alpha-D-galactose 1-phosphate + UDP-alpha-D-glucose = alpha-D-glucose 1-phosphate + UDP-alpha-D-galactose [RHEA:13989]
Member: UDP-glucose 4-epimerase (EC 5.1.3.2). Genes: F503_03444 (S3C2L1)
  UDP-alpha-D-glucose = UDP-alpha-D-galactose [RHEA:22168]
